Pathway: Sesquiterpenoid and triterpenoid biosynthesis - Streptomyces koelreuteriae
KEGG pathway skg00909
Organism: Streptomyces koelreuteriae (Prokaryotes > Bacteria > Actinomycetota > Streptomyces)
The steps and any description are KEGG's general ones. This genome's genes are matched to them by orthology.
Class: Metabolism > Metabolism of terpenoids and polyketides

Sesquiterpenoids (C15 terpenoids) are a group of terpenoids consisting of three isoprene units. They are derive from farnesyl diphosphate (FPP) and can be cyclized to produce various skeletal structures. Sesquiterpenoid biosynthesis begins with the loss of diphosphate from FPP under the action of sesquiterpene synthesis enzymes, generating an allylic cation that is highly susceptible to intramolecular attacks. Cyclization of the farnesyl cation may take place onto either of the remaining double bonds with the result that 6-, 10-, or 11-membered rings may be formed. Many sesquiterpenoids have been isolated from plants, fungi, marine organisms, and Streptomyces species. This map shows a few examples of acyclic and cyclic sesquiterpenoids.

Reactions
Squalene <=> Diploptene (R07322, EC 5.4.99.17). Catalysed by squalene-hopene/tetraprenyl-beta-curcumene cyclase: shc (KJK29_04185).
Squalene => Diplopterol. Squalene + H2O <=> Diplopterol (R07323, EC 4.2.1.129). Catalysed by squalene-hopene/tetraprenyl-beta-curcumene cyclase: shc.
trans,trans-Farnesyl diphosphate => (1E,4S,5E,7R)-Germacra-1(10),5-dien-11-ol. trans,trans-Farnesyl diphosphate + H2O <=> (1E,4S,5E,7R)-Germacra-1(10),5-dien-11-ol + Diphosphate (R07647, EC 4.2.3.22). Catalysed by germacradienol/geosmin synthase: KJK29_07040.
(1E,4S,5E,7R)-Germacra-1(10),5-dien-11-ol => Geosmin. (1E,4S,5E,7R)-Germacra-1(10),5-dien-11-ol + H2O <=> Geosmin + Acetone (R09487, EC 4.1.99.16). Catalysed by germacradienol/geosmin synthase: KJK29_07040.
trans,trans-Farnesyl diphosphate => (-)-Germacrene D. trans,trans-Farnesyl diphosphate <=> (-)-Germacrene D + Diphosphate (R07648, EC 4.2.3.75). Catalysed by germacradienol/geosmin synthase: KJK29_07040.
trans,trans-Farnesyl diphosphate => (+)-epi-Isozizaene. trans,trans-Farnesyl diphosphate <=> (+)-epi-Isozizaene + Diphosphate (R07830, EC 4.2.3.37). Catalysed by epi-isozizaene synthase: KJK29_11465.
(+)-epi-Isozizaene => (5S)-Albaflavenol. (+)-epi-Isozizaene + 2 Reduced [2Fe-2S] ferredoxin + 2 H+ + Oxygen <=> (5S)-Albaflavenol + 2 Oxidized [2Fe-2S] ferredoxin + H2O (R08851, EC 1.14.15.39). Catalysed by epi-isozizaene 5-monooxygenase / beta-farnesene synthase: KJK29_11460.
(5S)-Albaflavenol => Albaflavenone. (5S)-Albaflavenol + 2 Reduced [2Fe-2S] ferredoxin + 2 H+ + Oxygen <=> Albaflavenone + 2 Oxidized [2Fe-2S] ferredoxin + 2 H2O (R08852, EC 1.14.15.39). Catalysed by epi-isozizaene 5-monooxygenase / beta-farnesene synthase: KJK29_11460.
(5S)-Albaflavenol => Albaflavenone. (5R)-Albaflavenol + 2 Reduced [2Fe-2S] ferredoxin + 2 H+ + Oxygen <=> Albaflavenone + 2 Oxidized [2Fe-2S] ferredoxin + 2 H2O (R08854, EC 1.14.15.39). Catalysed by epi-isozizaene 5-monooxygenase / beta-farnesene synthase: KJK29_11460.
(+)-epi-Isozizaene => (5S)-Albaflavenol. (+)-epi-Isozizaene + 2 Reduced [2Fe-2S] ferredoxin + 2 H+ + Oxygen <=> (5R)-Albaflavenol + 2 Oxidized [2Fe-2S] ferredoxin + H2O (R08853, EC 1.14.15.39). Catalysed by epi-isozizaene 5-monooxygenase / beta-farnesene synthase: KJK29_11460.
trans,trans-Farnesyl diphosphate => beta-Farnesene. trans,trans-Farnesyl diphosphate <=> beta-Farnesene + Diphosphate (R08695, EC 4.2.3.47). Catalysed by epi-isozizaene 5-monooxygenase / beta-farnesene synthase: KJK29_11460.
